A KEGG organism pathway
Organism: Ignicoccus islandicus (Prokaryotes > Archaea > Thermoproteota > Ignicoccus)
Genes are placed on KEGG's reference pathway by orthology. The organism may not use every step.

[Reactions]
Acetyl-CoA <=> Acetoacetyl-CoA. 2 Acetyl-CoA <=> CoA + Acetoacetyl-CoA (R00238, EC 2.3.1.9). Catalysed by acetyl-CoA C-acetyltransferase: EYM_00425, EYM_01350.
Acetyl-CoA + Acetoacetyl-CoA => (S)-3-Hydroxy-3-methylglutaryl-CoA. (S)-3-Hydroxy-3-methylglutaryl-CoA + CoA <=> Acetyl-CoA + H2O + Acetoacetyl-CoA (R01978, EC 2.3.3.10). Catalysed by hydroxymethylglutaryl-CoA synthase: EYM_01345.

This pathway is Valine, leucine and isoleucine degradation - Ignicoccus islandicus.
KEGG pathway iis00280
Class: Metabolism > Amino acid metabolism
